MapMan bin: Cell wall organisation > pectin > rhamnogalacturonan I > biosynthesis > O-fucosyltransferase (PAGR)
Species: Cucumis sativus
Database: MapMan bin assignment (MapMan store resource 536)
Identifier: 21.3.2.1.4
Parent bin: Cell wall organisation > pectin > rhamnogalacturonan I > biosynthesis

Genes assigned to this bin (1):
- csav3_5g030990
